Amino acids and related molecules in Streptomyces scabiei 87 22
Subsystem of EMBL GEMs Streptomyces scabiei 87 22, a genome-scale metabolic model of Streptomyces scabiei 87 22. It holds 10 reactions and 7 genes.
The model file names no subsystems; reactions are grouped by the subsystem or pathway that their identifiers have in BiGG, VMH, KEGG or MetaCyc, so a group may be only a fragment of its pathway.

- D-Alanyl-D-alanine + H2O => 2 D-Alanine in the extracellular space. D alanyl aminopeptidase (EC 3.4.13.22), encoded by WP_012999606.1.
- (R)-2,3-Dihydroxy-3-methylpentanoate => H2O + R 2 Oxo 3 methylpentanoate in the cytosol. Dihydroxy acid dehydratase  2 3 dihydroxy 3 methylpentanoate, encoded by araD [WP_037728182_1].
- H2O + L-Isoleucine + NAD+ <=> H+ + NADH + Ammonium + R 2 Oxo 3 methylpentanoate in the cytosol. Isoleucine dehydrogenase (EC 1.4.1.20, 1.4.1.9), encoded by ACSCB3_RS21435 [WP_013002431_1].
- Reduced glutathione + H2O <=> Cys-Gly + L-Glutamate in the extracellular space. Gamma glutamyltransferase (EC 3.4.19, 3.4.19.13), encoded by ggt [WP_037724234_1].
- H2O + 4-Imidazolone-5-propanoate => N-Formimidoyl-L-glutamate in the cytosol. Imidazolonepropionase (EC 3.5.2, 3.5.2.7), encoded by hutI [WP_013003081_1].
- Carbamoyl phosphate + L Ornithine <=> L-Citrulline + H+ + Phosphate in the cytosol. Ornithine carbamoyltransferase (EC 2.1.3.3), no gene assigned.
- 2-Oxoglutarate + L Ornithine => L-Glutamate + L-Glutamate 5-semialdehyde in the cytosol. Ornithine transaminase (EC 2.6.1.13), encoded by rocD [WP_013005263_1].
- H2O + S-Ribosyl-L-homocysteine => L-Homocysteine + D-Ribose in the cytosol. 5 deoxyribos 5 ylhomocysteinase (EC 4.4.1.21), no gene assigned.
- L-Cysteate => CO2 + Taurine in the cytosol. Sulfinoalanine decarboxylase (EC 4.1.1.15, 4.1.1.29), no gene assigned.
- L-Aspartate + 2-keto-4-methylthiobutyrate => L-Methionine + Oxaloacetate in the cytosol. 2 keto 4 methylthiobutyrate transamination, encoded by ACSCB3_RS29820 [WP_013000896_1].

Genes: WP_012999606.1, araD, ggt, ACSCB3_RS21435, hutI, rocD, ACSCB3_RS29820